A KEGG organism pathway
Organism: Cyprinodon variegatus (sheepshead minnow) (Eukaryotes > Animals > Fishes > other Teleostei)
Projected from a reference pathway through KEGG orthologs, so not all of it need apply to this organism.

Interactions and regulation (reference wiring, genes placed by orthology)
Key: -> activation, -| inhibition, => induced expression, =| repressed expression, --- binding, -+- dissociation, ..> indirect effect, -/- lost interaction, ... state change.
pan2 --- pan3
pabpc4 --- tob1/btg1/107101812 [TOB]
pabpc4 -> pan3 (binding/association)
pabpc4 -> cnot7/cnot8

Genes
pfkmb (107082089): ATP-dependent 6-phosphofructokinase, muscle type-like [K00850; EC 2.7.1.11]
pfkpa (107083965): ATP-dependent 6-phosphofructokinase, platelet type-like isoform X1 [K00850; EC 2.7.1.11]
107088352: ATP-dependent 6-phosphofructokinase, platelet type-like isoform X1 [K00850; EC 2.7.1.11]
pfkla (107091900): ATP-dependent 6-phosphofructokinase, liver type-like [K00850; EC 2.7.1.11]
pfkma (107095168): ATP-dependent 6-phosphofructokinase, muscle type [K00850; EC 2.7.1.11]
pnpt1 (107089891): polyribonucleotide nucleotidyltransferase 1, mitochondrial [K00962; EC 2.7.7.8]
parn (107097054): poly(A)-specific ribonuclease PARN isoform X1 [K01148; EC 3.1.13.4]
eno2 (107082246): gamma-enolase [K01689; EC 4.2.1.11]
eno2 (107086089): gamma-enolase [K01689; EC 4.2.1.11]
eno1a (107088878): alpha-enolase isoform X1 [K01689; EC 4.2.1.11]
eno1b (107100101): alpha-enolase-like [K01689; EC 4.2.1.11]
eno3 (107102308): beta-enolase [K01689; EC 4.2.1.11]
107084384: non-canonical poly(A) RNA polymerase PAPD7-like [K03514; EC 2.7.7.19]
tent4b (107088509): non-canonical poly(A) RNA polymerase PAPD5 [K03514; EC 2.7.7.19]
tent4a (107091820): non-canonical poly(A) RNA polymerase PAPD7 isoform X1 [K03514; EC 2.7.7.19]
exosc9 (107093248): exosome complex component RRP45 [K03678]
exosc2 (107088439): exosome complex component RRP4 [K03679]
hspa9 (107098618): stress-70 protein, mitochondrial [K04043]
hspd1 (107095706): 60 kDa heat shock protein, mitochondrial [K04077; EC 5.6.1.7]
exosc1 (107082480): exosome complex component CSL4 [K07573]
cnot4a (107095056): CCR4-NOT transcription complex subunit 4 isoform X1 [K10643; EC 2.3.2.27]
exosc4 (107090020): exosome complex component RRP41 [K11600]
pan2 (107088766): PAB-dependent poly(A)-specific ribonuclease subunit PAN2 [K12571; EC 3.1.13.4]
pan3 (107090806): PAB-dependent poly(A)-specific ribonuclease subunit 3 [K12572]
cnot3a (107088813): CCR4-NOT transcription complex subunit 3 [K12580]
107089013: CCR4-NOT transcription complex subunit 3 [K12580]
cnot7 (107082365): CCR4-NOT transcription complex subunit 7/8 [K12581]
cnot8 (107100381): CCR4-NOT transcription complex subunit 7/8 [K12581]
dcps (107093834): m7GpppX diphosphatase [K12584; EC 3.6.1.59]
dis3 (107091358): exosome complex exonuclease DIS3/RRP44 [K12585; EC 3.1.13.-]
exosc8 (107088275): exosome complex component RRP43 [K12586]
exosc7 (107086168): exosome complex component RRP42 [K12589]
exosc5 (107091611): exosome complex component RRP46 [K12590]
exosc10 (107086878): exosome complex exonuclease RRP6 [K12591; EC 3.1.13.-]
c1d (107100302): exosome complex protein LRP1 [K12592]
mphosph6 (107099809): M-phase phosphoprotein 6, animal type [K12593]
107085667: protein AIR1/2 [K12597]
zcchc7 (107085695): protein AIR1/2 [K12597]
mtrex (107088972): superkiller viralicidic activity 2-like 2 [K12598; EC 5.6.2.6]
skic2 (107086191): helicase SKI2W [K12599; EC 5.6.2.6]
skic3 (107083834): superkiller protein 3 [K12600]
skic8 (107100066): WD repeat-containing protein 61 [K12602]
cnot6l (107083978): CCR4-NOT transcription complex subunit 6-like [K12603; EC 3.1.13.4]
107094995: CCR4-NOT transcription complex subunit 6 isoform X1 [K12603; EC 3.1.13.4]
cnot1 (107099324): CCR4-NOT transcription complex subunit 1 [K12604]
cnot2 (107089077): CCR4-NOT transcription complex subunit 2 [K12605]
cnot2 (107089476): CCR4-NOT transcription complex subunit 2 [K12605]
cnot9 (107086195): CCR4-NOT transcription complex subunit 9 [K12606]
cnot10 (107104664): CCR4-NOT transcription complex subunit 10 [K12607]
dcp1a (107086673): mRNA-decapping enzyme 1A [K12610; EC 3.-.-.-]
dcp1b (107095999): mRNA-decapping enzyme 1B [K12611; EC 3.-.-.-]
ddx6 (107090658): probable ATP-dependent RNA helicase DDX6 [K12614; EC 5.6.2.7]
107095522: probable ATP-dependent RNA helicase ddx6 [K12614; EC 5.6.2.7]
edc3 (107096733): enhancer of mRNA-decapping protein 3 [K12615]
edc4 (107100269): enhancer of mRNA-decapping protein 4 [K12616]
patl1 (107082656): DNA topoisomerase 2-associated protein PAT1 [K12617]
xrn1 (107101793): 5'-3' exoribonuclease 1 [K12618; EC 3.1.13.-]
xrn2 (107098172): 5'-3' exoribonuclease 2 [K12619; EC 3.1.13.-]
lsm1 (107092742): U6 snRNA-associated Sm-like protein LSm1 [K12620]
lsm2 (107088664): U6 snRNA-associated Sm-like protein LSm2 [K12621]
lsm3 (107100835): U6 snRNA-associated Sm-like protein LSm3 [K12622]
lsm4 (107088255): U6 snRNA-associated Sm-like protein LSm4 [K12623]
107098670: U6 snRNA-associated Sm-like protein LSm4 [K12623]
lsm5 (107089420): U6 snRNA-associated Sm-like protein LSm5 [K12624]
lsm6 (107097357): U6 snRNA-associated Sm-like protein LSm6 [K12625]
lsm7 (107100655): U6 snRNA-associated Sm-like protein LSm7 [K12626]
lsm8 (107089061): U6 snRNA-associated Sm-like protein LSm8 [K12627]
pabpc4 (107096430): polyadenylate-binding protein 4-like isoform X1 [K13126]
dhx36 (107081931): ATP-dependent RNA helicase DHX36 isoform X1 [K14442; EC 5.6.2.6]
tob1 (107091176): protein Tob1 [K14443]
btg1 (107101172): protein BTG1 [K14443]
107101812: protein Tob1-like [K14443]
dis3l (107098847): DIS3-like exonuclease 1 [K18681; EC 3.1.13.-]

The pathway described above: RNA degradation - Cyprinodon variegatus (sheepshead minnow)
KEGG pathway cvg03018
Class: Genetic Information Processing > Folding, sorting and degradation

The correct processing, quality control and turnover of cellular RNA molecules are critical to many aspects in the expression of genetic information. In eukaryotes, two major pathways of mRNA decay exist and both pathways are initiated by poly(A) shortening of the mRNA. In the 5' to 3' pathway, this is followed by decapping which then permits the 5' to 3' exonucleolytic degradation of transcripts. In the 3' to 5' pathway, the exosome, a large multisubunit complex, plays a key role. The exosome exists in archaeal cells, too. In bacteria, endoribonuclease E, a key enzyme involved in RNA decay and processing, organizes a protein complex called degradosome. RNase E or R interacts with the phosphate-dependent exoribonuclease polynucleotide phosphorylase, DEAD-box helicases, and additional factors in the RNA-degrading complex.
